A KEGG organism pathway
Organism: Escherichia coli BL21(DE3) (Prokaryotes > Bacteria > Enterobacteria > Escherichia)
Projected from a reference pathway through KEGG orthologs, so not all of it need apply to this organism.

Reactions:
* 2-Hydroxy-2,4-pentadienoate => 4-Hydroxy-2-oxopentanoate. 2-Hydroxy-2,4-pentadienoate + H2O <=> 4-Hydroxy-2-oxopentanoate (R02601, EC 4.2.1.80). Catalysed by 2-keto-4-pentenoate hydratase: mhpD (ECD_00304).
* 4-Hydroxy-2-oxopentanoate => Pyruvate + Acetaldehyde. Acetaldehyde + Pyruvate <=> 4-Hydroxy-2-oxopentanoate (R00750, EC 4.1.3.39). Catalysed by 4-hydroxy 2-oxovalerate aldolase: mhpE (ECD_00306).
* Acetaldehyde <=> Acetyl-CoA. Acetaldehyde + CoA + NAD+ <=> Acetyl-CoA + NADH + H+ (R00228, EC 1.2.1.10). Catalysed by acetaldehyde dehydrogenase: mhpF (ECD_00305).
* 2-Hydroxy-5-methyl-cis,cis-muconate <=> 2-Oxo-5-methyl-cis-muconate (R05389, EC 5.3.2.6). Catalysed by 4-oxalocrotonate tautomerase: pptA (ECD_01419).

The pathway described above: Xylene degradation - Escherichia coli BL21(DE3)
KEGG pathway ebl00622
Class: Metabolism > Xenobiotics biodegradation and metabolism
